Organism: Macrococcoides goetzii. Proteins placed by automatic annotation (unreviewed entries).

Member. Genes: gtfA (BFS35_013270, A0A2G5NWB6)
  L-seryl-[protein] + UDP-N-acetyl-alpha-D-glucosamine = 3-O-[N-acetyl-alpha-D-glucosaminyl]-L-seryl-[protein] + UDP + H(+) [RHEA:59872]
Other members. Genes: gtfB (BFS35_013265, A0A2G5NU68)

Pathway: protein glycosylation (protein modification) in Macrococcoides goetzii.
